Organism: Chlorocebus sabaeus
Source: Rat Genome Database Pathway Ontology annotations
Evidence codes: ISO sequence orthology

Genes annotated directly (17):
- ADCY6 (adenylate cyclase 6): ISO PMID:15579502; ISO PMID:18431594
- AKAP7 (A-kinase anchoring protein 7): ISO PMID:15037626; ISO PMID:18431594
- AQP2 (aquaporin 2): ISO PMID:15037626; ISO PMID:18431594
- AVP (arginine vasopressin): ISO PMID:12942143; ISO PMID:14624682
- AVPR1A (arginine vasopressin receptor 1A): ISO PMID:12942143; ISO PMID:14624682
- AVPR1B (arginine vasopressin receptor 1B): ISO PMID:14624682; ISO PMID:19047484
- AVPR2 (arginine vasopressin receptor 2): ISO PMID:11882591; ISO PMID:14624682
- GNA11 (G protein subunit alpha 11): ISO PMID:14624682
- GNAQ (G protein subunit alpha q): ISO PMID:14624682
- GNAS (GNAS complex locus): ISO PMID:14624682; ISO PMID:15579502
- MYO5B (myosin VB): ISO PMID:17156409; ISO PMID:18431594
- PDE4D (phosphodiesterase 4D): ISO PMID:18431594
- RAB11A (RAB11A, member RAS oncogene family): ISO PMID:17156409
- RAB11FIP2 (RAB11 family interacting protein 2): ISO PMID:17156409
- SIPA1 (signal-induced proliferation-associated 1): ISO PMID:18431594
- SNAP23 (synaptosome associated protein 23): ISO PMID:18431594
- VAMP2 (vesicle associated membrane protein 2): ISO PMID:18431594

Further genes annotated to more specific terms (5):
- GNB1 (G protein subunit beta 1)
- GNG12 (G protein subunit gamma 12)
- ADCY2 (adenylate cyclase 2)
- PRKACB (protein kinase cAMP-activated catalytic subunit beta)
- FSHR (follicle stimulating hormone receptor)

Pathway: vasopressin signaling pathway
The hormone vasopressin plays central roles in cardiovascular and water homeostasis by signaling via two receptor types, G-protein coupled receptors coupling to particular G alpha subunits of heterotrimeric G proteins.
Identifier: PW:0000491
Parent terms: is a peptide and protein hormone signaling pathway; part of cardiovascular system homeostasis pathway
Child terms with annotated genes: vasopressin signaling pathway via receptor type 1 (5); vasopressin signaling pathway via receptor type 2 (18)
